Meiosis - yeast in Brettanomyces bruxellensis
Subsystem of ecModel_batch_curated (Yeast-Species-GEMs, ec_Dekkera_bruxellensis_GEM), a genome-scale metabolic model of Brettanomyces bruxellensis. It holds 5 reactions and 8 genes.

- ATP => 3',5'-cyclic AMP + diphosphate in the cytoplasm. adenylate cyclase (EC 4.6.1.1), encoded by A0A3F2Y8M3_DEKBR.
- D-fructose [extracellular] + H+ [extracellular] => D-fructose [cytoplasm] + H+ [cytoplasm]. D-fructose transport, encoded by A0A3F2Y9X4_DEKBR or Dekkera_bruxellensis@Seq_2354 or A0A3F2YAB6_DEKBR.
- D-galactose [extracellular] + H+ [extracellular] => D-galactose [cytoplasm] + H+ [cytoplasm]. D-galactose transport, encoded by A0A3F2Y9X4_DEKBR or Dekkera_bruxellensis@Seq_2354 or A0A3F2YAB6_DEKBR or A0A3F2Y459_DEKBR or A0A3F2Y3N7_DEKBR.
- D-mannose [extracellular] + H+ [extracellular] => D-mannose [cytoplasm] + H+ [cytoplasm]. D-mannose transport, encoded by A0A3F2Y9X4_DEKBR or Dekkera_bruxellensis@Seq_2354 or A0A3F2YAB6_DEKBR.
- D-glucose [extracellular] => D-glucose [cytoplasm]. glucose transport, encoded by A0A3F2Y9X4_DEKBR or A0A3F2Y0P4_DEKBR or Dekkera_bruxellensis@Seq_2354 or A0A3F2YAB6_DEKBR or Dekkera_bruxellensis@Seq_4251 or A0A3F2Y459_DEKBR or A0A3F2Y3N7_DEKBR.